A KEGG organism pathway
Organism: Neoehrlichia mikurensis (Prokaryotes > Bacteria > Alphaproteobacteria > Neoehrlichia)
Projected from a reference pathway through KEGG orthologs, so not all of it need apply to this organism.

Reaction sequence 1
1) L-Aspartate => 4-Phospho-L-aspartate. ATP + L-Aspartate <=> ADP + 4-Phospho-L-aspartate (R00480, EC 2.7.2.4). Catalysed by aspartate kinase: LUA81_01230.
2) 4-Phospho-L-aspartate => L-Aspartate 4-semialdehyde. L-Aspartate 4-semialdehyde + Orthophosphate + NADP+ <=> 4-Phospho-L-aspartate + NADPH + H+ (R02291, EC 1.2.1.11). Catalysed by aspartate-semialdehyde dehydrogenase: LUA81_01930.
3) L-Aspartate 4-semialdehyde => (2S,4S)-4-Hydroxy-2,3,4,5-tetrahydrodipicolinate. L-Aspartate 4-semialdehyde + Pyruvate <=> (2S,4S)-4-Hydroxy-2,3,4,5-tetrahydrodipicolinate + H2O (R10147, EC 4.3.3.7). Catalysed by 4-hydroxy-tetrahydrodipicolinate synthase: dapA (LUA81_03460).
4) (2S,4S)-4-Hydroxy-2,3,4,5-tetrahydrodipicolinate => 2,3,4,5-Tetrahydrodipicolinate. 2,3,4,5-Tetrahydrodipicolinate + NAD+ + H2O <=> (2S,4S)-4-Hydroxy-2,3,4,5-tetrahydrodipicolinate + NADH + H+ (R04198, EC 1.17.1.8). Catalysed by 4-hydroxy-tetrahydrodipicolinate reductase: dapB (LUA81_00340). Alternatively: 2,3,4,5-Tetrahydrodipicolinate + NADP+ + H2O <=> (2S,4S)-4-Hydroxy-2,3,4,5-tetrahydrodipicolinate + NADPH + H+ (R04199, EC 1.17.1.8). Catalysed by 4-hydroxy-tetrahydrodipicolinate reductase: dapB.
5) 2,3,4,5-Tetrahydrodipicolinate => N-Succinyl-2-L-amino-6-oxoheptanedioate. Succinyl-CoA + 2,3,4,5-Tetrahydrodipicolinate + H2O <=> CoA + N-Succinyl-2-L-amino-6-oxoheptanedioate (R04365, EC 2.3.1.117). Catalysed by 2,3,4,5-tetrahydropyridine-2,6-dicarboxylate N-succinyltransferase: dapD (LUA81_02125).
6) N-Succinyl-2-L-amino-6-oxoheptanedioate <=> N-Succinyl-LL-2,6-diaminoheptanedioate. N-Succinyl-LL-2,6-diaminoheptanedioate + 2-Oxoglutarate <=> N-Succinyl-2-L-amino-6-oxoheptanedioate + L-Glutamate (R04475, EC 2.6.1.17). Catalysed by acetylornithine/N-succinyldiaminopimelate aminotransferase: LUA81_03215.
7) N-Succinyl-LL-2,6-diaminoheptanedioate => LL-2,6-Diaminoheptanedioate. N-Succinyl-LL-2,6-diaminoheptanedioate + H2O <=> Succinate + LL-2,6-Diaminoheptanedioate (R02734, EC 3.5.1.18). Catalysed by succinyl-diaminopimelate desuccinylase: dapE (LUA81_02400).
8) LL-2,6-Diaminoheptanedioate <=> meso-2,6-Diaminoheptanedioate (R02735, EC 5.1.1.7). Catalysed by diaminopimelate epimerase: dapF (LUA81_02095).
9) meso-2,6-Diaminoheptanedioate => L-Lysine. meso-2,6-Diaminoheptanedioate <=> L-Lysine + CO2 (R00451, EC 4.1.1.20). Catalysed by diaminopimelate decarboxylase: lysA (LUA81_00145).

Further reactions
meso-2,6-Diaminoheptanedioate => UDP-N-acetylmuramoyl-L-alanyl-gamma-D-glutamyl-meso-2,6-diaminopimelate. ATP + UDP-N-acetylmuramoyl-L-alanyl-D-glutamate + meso-2,6-Diaminoheptanedioate <=> ADP + Orthophosphate + UDP-N-acetylmuramoyl-L-alanyl-gamma-D-glutamyl-meso-2,6-diaminopimelate (R02788, EC 6.3.2.13). Catalysed by UDP-N-acetylmuramoyl-L-alanyl-D-glutamate--2,6-diaminopimelate ligase: LUA81_03045.
UDP-N-acetylmuramoyl-L-alanyl-gamma-D-glutamyl-meso-2,6-diaminopimelate => UDP-N-acetylmuramoyl-L-alanyl-D-glutamyl-6-carboxy-L-lysyl-D-alanyl-D-alanine. ATP + UDP-N-acetylmuramoyl-L-alanyl-gamma-D-glutamyl-meso-2,6-diaminopimelate + D-Alanyl-D-alanine <=> ADP + Orthophosphate + UDP-N-acetylmuramoyl-L-alanyl-D-glutamyl-6-carboxy-L-lysyl-D-alanyl-D-alanine (R04617, EC 6.3.2.10). Catalysed by UDP-N-acetylmuramoyl-tripeptide--D-alanyl-D-alanine ligase: murF (LUA81_00060).

The pathway described above: Lysine biosynthesis - Neoehrlichia mikurensis
KEGG pathway nmik00300
Class: Metabolism > Amino acid metabolism

Modules complete in this genome
Lysine biosynthesis, succinyl-DAP pathway, aspartate => lysine (M00016)
